Glycerolipid metabolism in Ifrita kowaldi

Class: Lipid metabolism. Proteins placed by automatic annotation (unreviewed entries).

Member: diacylglycerol kinase (ATP) (EC 2.7.1.107). Genes: Dgkd_1 (IFRKOW_R13393, A0A7K6Q5C4)
  a 1,2-diacyl-sn-glycerol + ATP = a 1,2-diacyl-sn-glycero-3-phosphate + ADP + H(+) [RHEA:10272]
  1,2-di-(9Z-octadecenoyl)-sn-glycerol + ATP = 1,2-di-(9Z-octadecenoyl)-sn-glycero-3-phosphate + ADP + H(+) [RHEA:40327]
Member: diacylglycerol kinase (ATP) (EC 2.7.1.107). Genes: Dgkz (IFRKOW_R00300, A0A7K6Q4A0)
  a 1,2-diacyl-sn-glycerol + ATP = a 1,2-diacyl-sn-glycero-3-phosphate + ADP + H(+) [RHEA:10272]
  1,2-di-(9Z-octadecenoyl)-sn-glycerol + ATP = 1,2-di-(9Z-octadecenoyl)-sn-glycero-3-phosphate + ADP + H(+) [RHEA:40327]
  1-octadecanoyl-2-(5Z,8Z,11Z,14Z-eicosatetraenoyl)-sn-glycerol + ATP = 1-octadecanoyl-2-(5Z,8Z,11Z,14Z-eicosatetraenoyl)-sn-glycero-3-phosphate + ADP + H(+) [RHEA:40323]
Member: diacylglycerol kinase (ATP) (EC 2.7.1.107); alkylglycerol kinase (EC 2.7.1.93). Genes: Dgkq (IFRKOW_R02704, A0A7K6PT31)
  a 1,2-diacyl-sn-glycerol + ATP = a 1,2-diacyl-sn-glycero-3-phosphate + ADP + H(+) [RHEA:10272]
  1,2-di-(9Z-octadecenoyl)-sn-glycerol + ATP = 1,2-di-(9Z-octadecenoyl)-sn-glycero-3-phosphate + ADP + H(+) [RHEA:40327]
  1-octadecanoyl-2-(5Z,8Z,11Z,14Z-eicosatetraenoyl)-sn-glycerol + ATP = 1-octadecanoyl-2-(5Z,8Z,11Z,14Z-eicosatetraenoyl)-sn-glycero-3-phosphate + ADP + H(+) [RHEA:40323]
  1-O-hexadecyl-sn-glycerol + ATP = 1-O-hexadecyl-sn-glycero-3-phosphate + ADP + H(+) [RHEA:41672]
  1-O-hexadecyl-2-acetyl-sn-glycerol + ATP = 1-O-hexadecyl-2-acetyl-sn-glycero-3-phosphate + ADP + H(+) [RHEA:41676]
  1-O-alkyl-2-acyl-sn-glycerol + ATP = 1-O-alkyl-2-acyl-sn-glycero-3-phosphate + ADP + H(+) [RHEA:44072]
  a 1-O-alkyl-sn-glycerol + ATP = a 1-O-alkyl-sn-glycero-3-phosphate + ADP + H(+) [RHEA:16937]
Member: diacylglycerol kinase (ATP) (EC 2.7.1.107). Genes: Dgkb_1 (IFRKOW_R06924, A0A7K6PJ60)
  a 1,2-diacyl-sn-glycerol + ATP = a 1,2-diacyl-sn-glycero-3-phosphate + ADP + H(+) [RHEA:10272]
  1,2-di-(9Z-octadecenoyl)-sn-glycerol + ATP = 1,2-di-(9Z-octadecenoyl)-sn-glycero-3-phosphate + ADP + H(+) [RHEA:40327]
  1-octadecanoyl-2-(5Z,8Z,11Z,14Z-eicosatetraenoyl)-sn-glycerol + ATP = 1-octadecanoyl-2-(5Z,8Z,11Z,14Z-eicosatetraenoyl)-sn-glycero-3-phosphate + ADP + H(+) [RHEA:40323]
  1,2-didecanoyl-sn-glycerol + ATP = 1,2-didecanoyl-sn-glycero-3-phosphate + ADP + H(+) [RHEA:43428]
Member: diacylglycerol kinase (ATP) (EC 2.7.1.107). Genes: Dgkd_0 (IFRKOW_R07827, A0A7K6P7B3), Dgke (IFRKOW_R12564, A0A7K6PHX7), Dgkh (IFRKOW_R04826, A0A7K6Q5C8)
  1,2-di-(9Z-octadecenoyl)-sn-glycerol + ATP = 1,2-di-(9Z-octadecenoyl)-sn-glycero-3-phosphate + ADP + H(+) [RHEA:40327]
  a 1,2-diacyl-sn-glycerol + ATP = a 1,2-diacyl-sn-glycero-3-phosphate + ADP + H(+) [RHEA:10272]
Member: diacylglycerol kinase (ATP) (EC 2.7.1.107). Genes: Dgki (IFRKOW_R12413, A0A7K6PDB4)
  1,2-di-(9Z-octadecenoyl)-sn-glycerol + ATP = 1,2-di-(9Z-octadecenoyl)-sn-glycero-3-phosphate + ADP + H(+) [RHEA:40327]
  a 1,2-diacyl-sn-glycerol + ATP = a 1,2-diacyl-sn-glycero-3-phosphate + ADP + H(+) [RHEA:10272]
  1-octadecanoyl-2-(5Z,8Z,11Z,14Z-eicosatetraenoyl)-sn-glycerol + ATP = 1-octadecanoyl-2-(5Z,8Z,11Z,14Z-eicosatetraenoyl)-sn-glycero-3-phosphate + ADP + H(+) [RHEA:40323]
Member: diacylglycerol kinase (ATP) (EC 2.7.1.107). Genes: Dgkb_0 (IFRKOW_R02641, A0A7K6P5C5)
  1,2-di-(9Z-octadecenoyl)-sn-glycerol + ATP = 1,2-di-(9Z-octadecenoyl)-sn-glycero-3-phosphate + ADP + H(+) [RHEA:40327]
  a 1,2-diacyl-sn-glycerol + ATP = a 1,2-diacyl-sn-glycero-3-phosphate + ADP + H(+) [RHEA:10272]
  1-octadecanoyl-2-(5Z,8Z,11Z,14Z-eicosatetraenoyl)-sn-glycerol + ATP = 1-octadecanoyl-2-(5Z,8Z,11Z,14Z-eicosatetraenoyl)-sn-glycero-3-phosphate + ADP + H(+) [RHEA:40323]
  1,2-didecanoyl-sn-glycerol + ATP = 1,2-didecanoyl-sn-glycero-3-phosphate + ADP + H(+) [RHEA:43428]
